MapMan bin: Protein biosynthesis > ribosome biogenesis > rRNA biosynthesis > ITS1 rRNA removal > assembly factor (BRX1)
Species: Marchantia polymorpha
Database: MapMan bin assignment (PLAZA 5.0)
Identifier: 17.1.1.8.1
Parent bin: Protein biosynthesis > ribosome biogenesis > rRNA biosynthesis > ITS1 rRNA removal

Genes assigned to this bin (1):
- Mapoly0044s0007
